Fructose and mannose metabolism in Roseburia inulinivorans ERR1022345
Subsystem of AGORA2 Roseburia inulinivorans ERR1022345, a genome-scale metabolic model of Roseburia inulinivorans ERR1022345, version 2.01. It holds 11 reactions and 12 genes.

reaction | equation | compartment | EC | gene rule | PMID
D-Fructose 1-Phosphate D-Glyceraldehyde-3-Phosphate-Lyase | D-Fructose 1-phosphate ⇌ Dihydroxyacetone phosphate + D-Glyceraldehyde | cytosol | 4.1.2.13 | ERR1022345.contigs.RAST.CDS.2287 or ERR1022345.contigs.RAST.CDS.1670 | -
L-fuculose 1-phosphate aldolase | L-Fuculose 1-phosphate ⇌ Dihydroxyacetone phosphate + (S)-lactaldehyde | cytosol | 4.1.2.17 | - | -
Rhamnulose-1-phosphate aldolase | L-Rhamnulose 1-phosphate ⇌ Dihydroxyacetone phosphate + (S)-lactaldehyde | cytosol | 4.1.2.19 | ERR1022345.contigs.RAST.CDS.897 | -
L-fucose isomerase | L-fucose ⇌ L-fuculose | cytosol | 5.3.1.25 | - | -
L-fuculokinase | ATP + L-fuculose → ADP + L-Fuculose 1-phosphate + H+ | cytosol | 2.7.1.51 | - | -
Mannose-6-Phosphate Isomerase | D-Mannose 6-phosphate ⇌ D-Fructose 6-phosphate | cytosol | 5.3.1.8 | ERR1022345.contigs.RAST.CDS.1669 or ERR1022345.contigs.RAST.CDS.633 | -
Alpha-galactosidase (EC 3.2.1.22) | H2O + mannotriose (beta-1,4) ⇌ D-Galactose + Melibiose | cytosol | 3.2.1.22 | ERR1022345.contigs.RAST.CDS.935 or ERR1022345.contigs.RAST.CDS.2712 | -
L-rhamnose isomerase | L-Rhamnose ⇌ L-Rhamnulose | cytosol | 5.3.1.14 | ERR1022345.contigs.RAST.CDS.896 | -
rhamnulokinase | ATP + L-Rhamnulose → ADP + H+ + L-Rhamnulose 1-phosphate | cytosol | 2.7.1.5 | ERR1022345.contigs.RAST.CDS.895 | -
D-Sorbitol Dehydrogenase (D-Fructose Producing) | NAD+ + D-glucitol → D-Fructose + H+ + NADH | cytosol | 1.1.1.14, 1.1.1.15 | ERR1022345.contigs.RAST.CDS.966 | -
Hexokinase (D-Fructose:ATP) | ATP + D-Fructose → ADP + D-Fructose 6-phosphate + H+ | cytosol | 2.7.1.1, 2.7.1.4 | ERR1022345.contigs.RAST.CDS.2456 or ERR1022345.contigs.RAST.CDS.2358 | -